Target: Slit3
Organism: Rattus norvegicus (translated from human by orthology)
Identifier: F1LQL9

Regulation collected from pathway and interaction resources:
A0A0G2JSI8 regulates transcription of Slit3 [HTRIdb; PMID 20610535]
Foxg1 (Forkhead box protein G1) represses transcription of Slit3 [Pavlidis2021; PMID 30392794]
Hand2 (Heart- and neural crest derivatives-expressed protein 2) represses transcription of Slit3 [GOA; PMID 24161931]
Zbtb18 represses transcription of Slit3 [Pavlidis2021; PMID 30392794]